7,8-dihydroneopterin triphosphate biosynthesis in Micractinium conductrix

Class: Cofactor biosynthesis. Proteins placed by automatic annotation (unreviewed entries).

Other members. Genes: C2E20_3052 (A0A2P6VHS4)
